MapMan bin: Cell cycle organisation > mitosis and meiosis > meiotic recombination > meiotic crossover > RTR Holliday junction dissolution complex > topoisomerase component TOP3-alpha
Species: Musa acuminata
Database: MapMan bin assignment (PLAZA 5.0)
Identifier: 13.3.5.5.3.2
Parent bin: Cell cycle organisation > mitosis and meiosis > meiotic recombination > meiotic crossover > RTR Holliday junction dissolution complex

Genes assigned to this bin (1):
- Ma06_g03180
